L-histidine degradation into L-glutamate in Luteipulveratus halotolerans

Class: Amino-acid degradation. Proteins placed by automatic annotation (unreviewed entries).

Sub-pathway: N-formimidoyl-L-glutamate from L-histidine
Step 1 of 3: histidine ammonia-lyase (EC 4.3.1.3). Genes: VV01_17030 (A0A0L6CL05)
  L-histidine = trans-urocanate + NH4(+) [RHEA:21232]
Step 2 of 3: urocanate hydratase (EC 4.2.1.49). Genes: hutU (VV01_17025, A0A0L6CLG1)
  4-imidazolone-5-propanoate = trans-urocanate + H2O [RHEA:13101]
Step 3 of 3: imidazolonepropionase (EC 3.5.2.7). Genes: hutI (VV01_16995, A0A0L6CLF6)
  4-imidazolone-5-propanoate + H2O = N-formimidoyl-L-glutamate [RHEA:23660]
